L-alanine degradation via dehydrogenase pathway in Nonomuraea wenchangensis

Class: Amino-acid degradation. Proteins placed by automatic annotation (unreviewed entries).

Sub-pathway: NH(3) and pyruvate from L-alanine
Step 1 of 1: alanine dehydrogenase (EC 1.4.1.1). Genes: SAMN05421811_101663 (A0A1I0A4L2), SAMN05421811_103364 (A0A1I0F8E8)
  L-alanine + NAD(+) + H2O = pyruvate + NH4(+) + NADH + H(+) [RHEA:18405]
